Glycerolipid metabolism - Spirosoma oryzicola
KEGG pathway soq00561
Organism: Spirosoma oryzicola (Prokaryotes > Bacteria > Bacteroidota > Spirosoma)
Derived from the reference map by orthology, which does not show that the pathway is active here.
Class: Metabolism > Lipid metabolism

Reactions:
1-Acyl-sn-glycerol 3-phosphate => Phosphatidate. Phosphatidate + CoA <=> 1-Acyl-sn-glycerol 3-phosphate + Acyl-CoA (R02241, EC 2.3.1.51). Catalysed by 1-acyl-sn-glycerol-3-phosphate acyltransferase: LQ777_00445, LQ777_04380.
Glycerol => sn-Glycerol 3-phosphate. ATP + Glycerol <=> ADP + sn-Glycerol 3-phosphate (R00847, EC 2.7.1.30). Catalysed by glycerol kinase: glpK (LQ777_00845).
Acyl phosphate + sn-Glycerol 3-phosphate => 1-Acyl-sn-glycerol 3-phosphate. Acyl phosphate + sn-Glycerol 3-phosphate <=> 1-Acyl-sn-glycerol 3-phosphate + Orthophosphate (R12241, EC 2.3.1.275). Catalysed by acyl phosphate:glycerol-3-phosphate acyltransferase: plsY (LQ777_23490).
1,2-Diacyl-sn-glycerol => Phosphatidate. ATP + 1,2-Diacyl-sn-glycerol <=> ADP + Phosphatidate (R02240, EC 2.7.1.107). Catalysed by diacylglycerol kinase (ATP): LQ777_18555.
Digalactosyl-diacylglycerol => 1,2-Diacyl-3-beta-D-galactosyl-sn-glycerol. Digalactosyl-diacylglycerol + H2O <=> 1,2-Diacyl-3-beta-D-galactosyl-sn-glycerol + D-Galactose (R04470, EC 3.2.1.22). Catalysed by alpha-galactosidase: LQ777_20915.
D-Glyceraldehyde <=> D-Glycerate. D-Glyceraldehyde + NAD+ + H2O <=> D-Glycerate + NADH + H+ (R01752, EC 1.2.1.3). Catalysed by aldehyde dehydrogenase (NAD+): LQ777_13760.
D-Glycerate => 2-Phospho-D-glycerate. D-Glycerate + ATP <=> 2-Phospho-D-glycerate + ADP (R08572, EC 2.7.1.165). Catalysed by glycerate 2-kinase: LQ777_05640.
Glycerol <=> D-Glyceraldehyde. Glycerol + NADP+ <=> D-Glyceraldehyde + NADPH + H+ (R01041, EC 1.1.1.2). Catalysed by alcohol dehydrogenase (NADP+): LQ777_21195, LQ777_26865.
Acyl-[acyl-carrier protein] => Acyl phosphate. Acyl-[acyl-carrier protein] + Orthophosphate <=> Acyl phosphate + Acyl-carrier protein (R12240, EC 2.3.1.274). Catalysed by phosphate acyltransferase: plsX (LQ777_01525).
